Tetrahydrofolate interconversion in Saonia flava

Class: One-carbon metabolism. Proteins placed by automatic annotation (unreviewed entries).

Member: glycine hydroxymethyltransferase (EC 2.1.2.1). Genes: glyA (GGR42_000044, A0A846QST0)
  (6R)-5,10-methylene-5,6,7,8-tetrahydrofolate + glycine + H2O = (6S)-5,6,7,8-tetrahydrofolate + L-serine [RHEA:15481]
Member: methylenetetrahydrofolate reductase (NADH) (EC 1.5.1.54); methylenetetrahydrofolate reductase [NAD(P)H] (EC 1.5.1.20). Genes: GGR42_001300 (A0A846QRY4)
  (6S)-5-methyl-5,6,7,8-tetrahydrofolate + NAD(+) = (6R)-5,10-methylene-5,6,7,8-tetrahydrofolate + NADH + H(+) [RHEA:19821]
Member: methylenetetrahydrofolate dehydrogenase (NADP(+)) (EC 1.5.1.5); methenyltetrahydrofolate cyclohydrolase (EC 3.5.4.9). Genes: folD (GGR42_003198, A0A846QZT1)
  (6R)-5,10-methylene-5,6,7,8-tetrahydrofolate + NADP(+) = (6R)-5,10-methenyltetrahydrofolate + NADPH [RHEA:22812]
  (6R)-5,10-methenyltetrahydrofolate + H2O = (6R)-10-formyltetrahydrofolate + H(+) [RHEA:23700]
